A KEGG organism pathway
Organism: Leucobacter denitrificans (Prokaryotes > Bacteria > Actinomycetota > Leucobacter)
Derived from the reference map by orthology, which does not show that the pathway is active here.

Reactions:
- Adipate semialdehyde => Adipate. Adipate semialdehyde + NADP+ + H2O <=> Adipate + NADPH + H+ (R05099, EC 1.2.1.4). Catalysed by NADP-dependent aldehyde dehydrogenase: H9L06_03900.
- 5-Carboxy-2-pentenoyl-CoA => (3S)-3-Hydroxyadipyl-CoA. 5-Carboxy-2-pentenoyl-CoA + H2O <=> (3S)-3-Hydroxyadipyl-CoA (R06942, EC 4.2.1.17). Catalysed by enoyl-CoA hydratase: H9L06_00245.

This pathway is Caprolactam degradation - Leucobacter denitrificans.
KEGG pathway ldn00930
Class: Metabolism > Xenobiotics biodegradation and metabolism
